Pentose and glucuronate interconversions - Cedecea neteri SSMD04
KEGG pathway cnt00040
Organism: Cedecea neteri SSMD04 (Prokaryotes > Bacteria > Enterobacteria > Cedecea)
Genes are placed on KEGG's reference pathway by orthology. The organism may not use every step.
Class: Metabolism > Carbohydrate metabolism

[Reactions]
* UDP-glucose <=> UDP-glucuronate. UDP-glucose + H2O + 2 NAD+ <=> UDP-glucuronate + 2 NADH + 2 H+ (R00286, EC 1.1.1.22). Catalysed by UDPglucose 6-dehydrogenase: JT31_22890.
* D-Xylulose <=> D-Xylulose 5-phosphate. ATP + D-Xylulose <=> ADP + D-Xylulose 5-phosphate (R01639, EC 2.7.1.17). Catalysed by xylulokinase: JT31_12735, JT31_19355.
* Pectin => Pectate. Pectin + n H2O <=> n Methanol + Pectate (R02362, EC 3.1.1.11). Catalysed by pectinesterase: JT31_06025.
* D-Glucose 1-phosphate => UDP-glucose. UTP + D-Glucose 1-phosphate <=> Diphosphate + UDP-glucose (R00289, EC 2.7.7.9). Catalysed by UTP--glucose-1-phosphate uridylyltransferase: JT31_20445, JT31_22885.
* D-Glucuronate <=> D-Fructuronate (R01482, EC 5.3.1.12). Catalysed by glucuronate isomerase: JT31_09810.
* D-Mannonate <=> 2-Dehydro-3-deoxy-D-gluconate. D-Mannonate <=> 2-Dehydro-3-deoxy-D-gluconate + H2O (R05606, EC 4.2.1.8). Catalysed by mannonate dehydratase: JT31_09615; mannonate dehydratase: JT31_18060.
* D-Galacturonate <=> D-Tagaturonate (R01983, EC 5.3.1.12). Catalysed by glucuronate isomerase: JT31_09810.
* D-Altronate => 2-Dehydro-3-deoxy-D-gluconate. D-Altronate <=> 2-Dehydro-3-deoxy-D-gluconate + H2O (R01540, EC 4.2.1.7). Catalysed by altronate hydrolase: JT31_09805.
* 3-Dehydro-L-gulonate 6-phosphate => L-Xylulose 5-phosphate. 3-Dehydro-L-gulonate 6-phosphate + H+ <=> L-Xylulose 5-phosphate + CO2 (R07125, EC 4.1.1.85). Catalysed by 3-dehydro-L-gulonate-6-phosphate decarboxylase: ulaD (JT31_10025).
* D-Xylose <=> D-Xylulose (R01432, EC 5.3.1.5). Catalysed by xylose isomerase: JT31_12730.
* D-Xylulose <=> D-Lyxose (R01898, EC 5.3.1.15). Catalysed by D-lyxose ketol-isomerase: JT31_10820.
* D-Ribulose 5-phosphate <=> D-Xylulose 5-phosphate (R01529, EC 5.1.3.1). Catalysed by ribulose-phosphate 3-epimerase: JT31_13975.
* D-Arabinose <=> D-Ribulose (R01577, EC 5.3.1.3). Catalysed by L-fucose/D-arabinose isomerase: fucI (JT31_11940).
* D-Ribulose <=> D-Ribulose 5-phosphate. ATP + D-Ribulose <=> ADP + D-Ribulose 5-phosphate (R01526, EC 2.7.1.47). Catalysed by D-ribulokinase: JT31_17630.
* D-Ribulose => D-Ribulose 1-phosphate. ATP + D-Ribulose <=> ADP + D-Ribulose 1-phosphate (R12695, EC 2.7.1.51). Catalysed by L-fuculokinase: JT31_11945.
* D-Ribulose 1-phosphate <=> Glycerone phosphate + Glycolaldehyde (R12696, EC 4.1.2.17). Catalysed by L-fuculose-phosphate aldolase: JT31_11930.
* L-Ribulose 5-phosphate <=> L-Xylulose 5-phosphate (R03244, EC 5.1.3.22). Catalysed by L-ribulose-5-phosphate 3-epimerase: JT31_10020.
* L-Ribulose 5-phosphate <=> D-Xylulose 5-phosphate (R05850, EC 5.1.3.4). Catalysed by L-ribulose-5-phosphate 4-epimerase: araD (JT31_10015).
* D-Arabitol <=> D-Xylulose. D-Arabitol + NAD+ <=> D-Xylulose + NADH + H+ (R05604, EC 1.1.1.11). Catalysed by D-arabinitol 4-dehydrogenase: JT31_19350.
